D-glycero-D-manno-heptose 7-phosphate biosynthesis in Rufibacter latericius

Class: Carbohydrate biosynthesis. Proteins placed by automatic annotation (unreviewed entries).

Sub-pathway: D-glycero-alpha-D-manno-heptose 7-phosphate and D-glycero-beta-D-manno-heptose 7-phosphate from sedoheptulose 7-phosphate
Step 1 of 1: D-sedoheptulose-7-phosphate isomerase (EC 5.3.1.28). Genes: gmhA (EFB08_17600, A0A3M9MCW9), gmhA (EFB08_07325, A0A3M9MWF2)
  2 D-sedoheptulose 7-phosphate = D-glycero-alpha-D-manno-heptose 7-phosphate + D-glycero-beta-D-manno-heptose 7-phosphate [RHEA:27489]
